LETMD1
Organism: Homo sapiens
Evidence: text mining, prediction, high-throughput screens or automatic expansion of pathway diagrams; not curated as such by hand
Identifier: Q6P1Q0
Protein name: LETM1 domain-containing protein 1

Text-mined or predicted regulation:
Transcription factors without a cited paper, each regulates transcription of LETMD1: CEBPA, CTCF, E2F4, ETS1, FOS, FOXP1, GATA3, HNF4A [PAZAR, DoRothEA confidence D]; ESR1 [HOCOMOCO, PAZAR, DoRothEA confidence C]; ESR2 [HOCOMOCO, JASPAR, ReMap, DoRothEA confidence C]; TFAP2A [ENCODE-proximal]; TFAP2C [ENCODE-proximal, PAZAR, DoRothEA confidence D]